# Protein modification > phosphorylation > protein serine/threonine phosphatase superfamily > PPM/PP2C Mn/Mg-dependent phosphatase families > clade J phosphatase

Organism: Eucalyptus grandis
Source: MapMan bin assignment (PLAZA 5.0)

Genes assigned to this bin (1):
- LOC104426634 (uncharacterized LOC104426634)

Identifier: 18.4.25.2.10
Parent bin: Protein modification > phosphorylation > protein serine/threonine phosphatase superfamily > PPM/PP2C Mn/Mg-dependent phosphatase families
